S-adenosyl-L-methionine biosynthesis in Cohnella xylanilytica

Class: Amino-acid biosynthesis. Proteins placed by automatic annotation (unreviewed entries).

Sub-pathway: S-adenosyl-L-methionine from L-methionine
Step 1 of 1: methionine adenosyltransferase (EC 2.5.1.6). Genes: metK (H7B90_17790, A0A841U0C0)
  L-methionine + ATP + H2O = S-adenosyl-L-methionine + phosphate + diphosphate [RHEA:21080]
